Glyoxylate cycle in Aspergillus pseudonomiae

Class: Carbohydrate metabolism. Proteins placed by automatic annotation (unreviewed entries).

Sub-pathway: (S)-malate from isocitrate
Step 2 of 2: malate synthase (EC 2.3.3.9). Genes: BDV37DRAFT_200005 (A0A5N7D427)
  glyoxylate + acetyl-CoA + H2O = (S)-malate + CoA + H(+) [RHEA:18181]
